Organism: Cucumis sativus
Source: MapMan bin assignment (MapMan store resource 536)

Genes assigned to this bin (1):
- yp_247582.1

MapMan bin: Photosynthesis > photophosphorylation > photosystem II > PS-II complex > component PsbK
Identifier: 1.1.1.2.5
Parent bin: Photosynthesis > photophosphorylation > photosystem II > PS-II complex
